Organism: Ursus maritimus. Proteins placed by automatic annotation (unreviewed entries).

Sub-pathway: L-kynurenine from L-tryptophan
Step 1 of 2: tryptophan 2,3-dioxygenase (EC 1.13.11.11). Genes: TDO2 (A0A384BNA6)
  L-tryptophan + O2 = N-formyl-L-kynurenine [RHEA:24536]
Step 2 of 2: arylformamidase (EC 3.5.1.9). Genes: AFMID (A0A8M1GK40)
  N-formyl-L-kynurenine + H2O = L-kynurenine + formate + H(+) [RHEA:13009]

Pathway: L-tryptophan degradation via kynurenine pathway (amino-acid degradation) in Ursus maritimus.
